Pathway: Pyrimidine metabolism - Amphiura filiformis
KEGG pathway afil00240
Organism: Amphiura filiformis (Eukaryotes > Animals > other Deuterostomes > Echinoderms)
Projected from a reference pathway through KEGG orthologs, so not all of it need apply to this organism.
Only part of this genome's gene assignments is listed here.
Class: Metabolism > Nucleotide metabolism

[Pyrimidine deoxyribonucleotide biosynthesis, UDP => dTTP (module M00938, complete in this genome)]
1. UDP => dUDP. dUDP + Thioredoxin disulfide + H2O <=> Thioredoxin + UDP (R02018, EC 1.17.4.1). Catalysed by ribonucleoside-diphosphate reductase subunit M1: 140161179.
2. dUDP <=> dUTP. ATP + dUDP <=> ADP + dUTP (R02331, EC 2.7.4.6). Catalysed by nucleoside-diphosphate kinase: 140143843, 140160658, 140170113; adenylate/nucleoside-diphosphate kinase: 140156483.
3. dUTP => dUMP. dUTP + H2O <=> dUMP + Diphosphate (R02100, EC 3.6.1.23). Catalysed by dUTP diphosphatase: 140143120.
4. dUMP => dTMP. dUMP + 5,10-Methylenetetrahydrofolate <=> Dihydrofolate + dTMP (R02101, EC 2.1.1.45). Catalysed by thymidylate synthase: 140168550.
5. dTMP => dTDP. ATP + dTMP <=> ADP + dTDP (R02094, EC 2.7.4.9). Catalysed by dTMP kinase: 140155333.
6. dTDP <=> dTTP. ATP + dTDP <=> ADP + dTTP (R02093, EC 2.7.4.6). Catalysed by nucleoside-diphosphate kinase: 140143843, 140160658, 140170113; adenylate/nucleoside-diphosphate kinase: 140156483.

[Pyrimidine ribonucleotide biosynthesis, UMP => UDP/UTP,CDP/CTP (module M00052, complete in this genome)]
1. UMP <=> UDP. ATP + UMP <=> ADP + UDP (R00158, EC 2.7.4.14). Catalysed by UMP-CMP kinase: 140141076.
2. UDP <=> UTP. ATP + UDP <=> ADP + UTP (R00156, EC 2.7.4.6). Catalysed by nucleoside-diphosphate kinase: 140143843, 140160658, 140170113; adenylate/nucleoside-diphosphate kinase: 140156483.
3. UTP => CTP. ATP + UTP + Ammonia <=> ADP + Orthophosphate + CTP (R00571, EC 6.3.4.2). Catalysed by CTP synthase: 140141516. Alternatively: ATP + UTP + L-Glutamine + H2O <=> ADP + Orthophosphate + CTP + L-Glutamate (R00573, EC 6.3.4.2). Catalysed by CTP synthase: 140141516.
4. CTP <=> CDP. ATP + CDP <=> ADP + CTP (R00570, EC 2.7.4.6). Catalysed by nucleoside-diphosphate kinase: 140143843, 140160658, 140170113; adenylate/nucleoside-diphosphate kinase: 140156483.

[Pyrimidine degradation, uracil => beta-alanine, thymine => 3-aminoisobutanoate (module M00046, complete in this genome)]
1. Uracil <=> 5,6-Dihydrouracil. 5,6-Dihydrouracil + NADP+ <=> Uracil + NADPH + H+ (R00978, EC 1.3.1.2). Catalysed by dihydropyrimidine dehydrogenase (NADP+): 140146108.
2. 5,6-Dihydrouracil <=> 3-Ureidopropionate. Reaction R02269.
3. 3-Ureidopropionate => beta-Alanine. 3-Ureidopropionate + H2O <=> beta-Alanine + CO2 + Ammonia (R00905, EC 3.5.1.6). Catalysed by beta-ureidopropionase: 140164296.
4. New starting compound: Thymine <=> (R)-5,6-Dihydrothymine. (R)-5,6-Dihydrothymine + NADP+ <=> Thymine + NADPH + H+ (R01415, EC 1.3.1.2). Catalysed by dihydropyrimidine dehydrogenase (NADP+): 140146108.
5. (R)-5,6-Dihydrothymine <=> (R)-3-Ureidoisobutyrate. Reaction R03055.
6. (R)-3-Ureidoisobutyrate => (R)-3-Amino-2-methylpropanoate. (R)-3-Ureidoisobutyrate + H2O <=> (R)-3-Amino-2-methylpropanoate + CO2 + Ammonia (R04666, EC 3.5.1.6). Catalysed by beta-ureidopropionase: 140164296.

[De novo pyrimidine biosynthesis, glutamine (+ PRPP) => UMP (module M00051, partly present)]
1. L-Glutamine => Carbamoyl phosphate. 2 ATP + L-Glutamine + HCO3- + H2O <=> 2 ADP + Orthophosphate + L-Glutamate + Carbamoyl phosphate (R00575, EC 6.3.5.5). Catalysed by carbamoyl-phosphate synthase / aspartate carbamoyltransferase / dihydroorotase: 140148106.
2. Carbamoyl phosphate => N-Carbamoyl-L-aspartate. Carbamoyl phosphate + L-Aspartate <=> Orthophosphate + N-Carbamoyl-L-aspartate (R01397, EC 2.1.3.2). Catalysed by carbamoyl-phosphate synthase / aspartate carbamoyltransferase / dihydroorotase: 140148106.
3. N-Carbamoyl-L-aspartate <=> (S)-Dihydroorotate. (S)-Dihydroorotate + H2O <=> N-Carbamoyl-L-aspartate (R01993, EC 3.5.2.3). Catalysed by carbamoyl-phosphate synthase / aspartate carbamoyltransferase / dihydroorotase: 140148106.
4. (S)-Dihydroorotate <=> Orotate. (S)-Dihydroorotate + Quinone <=> Orotate + Hydroquinone (R01868, EC 1.3.5.2). Catalysed by dihydroorotate dehydrogenase: 140146588.
5. Orotate + 5-Phospho-alpha-D-ribose 1-diphosphate <=> Orotidine 5'-phosphate. Orotidine 5'-phosphate + Diphosphate <=> Orotate + 5-Phospho-alpha-D-ribose 1-diphosphate (R01870, EC 2.4.2.10). Catalysed by uridine monophosphate synthetase: 140155716.
6. Orotidine 5'-phosphate => UMP. Orotidine 5'-phosphate <=> UMP + CO2 (R00965, EC 4.1.1.23). Catalysed by uridine monophosphate synthetase: 140155716.

[Deoxyribonucleotide biosynthesis, ADP/GDP/CDP/UDP => dATP/dGTP/dCTP/dUTP (module M00053, partly present)]
1. ADP => dADP. dADP + Thioredoxin disulfide + H2O <=> Thioredoxin + ADP (R02017, EC 1.17.4.1). Catalysed by ribonucleoside-diphosphate reductase subunit M1: 140161179.
2. dADP => dATP. ATP + dADP <=> ADP + dATP (R01137, EC 2.7.4.6). Catalysed by nucleoside-diphosphate kinase: 140143843, 140160658, 140170113; adenylate/nucleoside-diphosphate kinase: 140156483.
3. New starting compound: GDP => dGDP. dGDP + Thioredoxin disulfide + H2O <=> GDP + Thioredoxin (R02019, EC 1.17.4.1). Catalysed by ribonucleoside-diphosphate reductase subunit M1: 140161179.
4. dGDP => dGTP. ATP + dGDP <=> ADP + dGTP (R01857, EC 2.7.4.6). Catalysed by nucleoside-diphosphate kinase: 140143843, 140160658, 140170113; adenylate/nucleoside-diphosphate kinase: 140156483.
5. New starting compound: CDP => dCDP. dCDP + Thioredoxin disulfide + H2O <=> Thioredoxin + CDP (R02024, EC 1.17.4.1). Catalysed by ribonucleoside-diphosphate reductase subunit M1: 140161179.
6. dCDP <=> dCTP. ATP + dCDP <=> ADP + dCTP (R02326, EC 2.7.4.6). Catalysed by nucleoside-diphosphate kinase: 140143843, 140160658, 140170113; adenylate/nucleoside-diphosphate kinase: 140156483.
7. New starting compound: UDP => dUDP. Reaction R02018 (140161179), as in step 1 of module M00938.
8. dUDP <=> dUTP. Reaction R02331 (140143843, 140160658, 140170113, 140156483), as in step 2 of module M00938.

[Further reactions]
  UMP => Uridine. UMP + H2O <=> Uridine + Orthophosphate (R00963, EC 3.1.3.5). Catalysed by 5'-nucleotidase: 140146773; 5'-nucleotidase: 140136281, 140141455, 140142575, 140143465, 140143534, 140162950, 140172787.
  Uracil <=> Pseudouridine 5'-phosphate. Uracil + D-Ribose 5-phosphate <=> Pseudouridine 5'-phosphate + H2O (R01055, EC 4.2.1.70). Catalysed by pseudouridylate synthase / pseudouridine kinase: 140162557.
  Uridine <=> Uracil. Uridine + Orthophosphate <=> Uracil + alpha-D-Ribose 1-phosphate (R01876, EC 2.4.2.3). Catalysed by uridine phosphorylase: 140142800.
  UDP => UMP. UDP + H2O <=> UMP + Orthophosphate (R00155, EC 3.6.1.6). Catalysed by ectonucleoside triphosphate diphosphohydrolase 4: 140162860.
  dUMP => dUDP. ATP + dUMP <=> ADP + dUDP (R02098, EC 2.7.4.9). Catalysed by dTMP kinase: 140155333.
  dUMP => Deoxyuridine. dUMP + H2O <=> Deoxyuridine + Orthophosphate (R02102, EC 3.1.3.5, 3.1.3.89). Catalysed by 5'-nucleotidase: 140146773; 5'-deoxynucleotidase: 140151114; 5'-nucleotidase: 140136281, 140141455, 140142575, 140143465, 140143534, 140162950, 140172787.
  Deoxyuridine => dUMP. ATP + Deoxyuridine <=> ADP + dUMP (R02099, EC 2.7.1.21). Catalysed by thymidine kinase: 140135815.
  Deoxyuridine <=> Uracil. Deoxyuridine + Orthophosphate <=> Uracil + 2-Deoxy-D-ribose 1-phosphate (R02484, EC 2.4.2.3, 2.4.2.4). Catalysed by uridine phosphorylase: 140142800; thymidine phosphorylase: 140145042, 140165586, 140165719.
  dTMP => Thymidine. dTMP + H2O <=> Thymidine + Orthophosphate (R01569, EC 3.1.3.5, 3.1.3.89). Catalysed by 5'-nucleotidase: 140146773; 5'-deoxynucleotidase: 140151114; 5'-nucleotidase: 140136281, 140141455, 140142575, 140143465, 140143534, 140162950, 140172787.
  Thymidine => dTMP. ATP + Thymidine <=> ADP + dTMP (R01567, EC 2.7.1.21). Catalysed by thymidine kinase: 140135815.
  Thymidine <=> Thymine + 2-Deoxy-D-ribose 1-phosphate. Thymidine + Orthophosphate <=> Thymine + 2-Deoxy-D-ribose 1-phosphate (R01570, EC 2.4.2.4). Catalysed by thymidine phosphorylase: 140145042, 140165586, 140165719.
  dTTP => dTMP. dTTP + H2O <=> dTMP + Diphosphate (R11323, EC 3.6.1.9). Catalysed by ectonucleotide pyrophosphatase/phosphodiesterase family member 1/3: 140166360.
  UTP => UMP. UTP + H2O <=> UMP + Diphosphate (R00662, EC 3.6.1.9). Catalysed by ectonucleotide pyrophosphatase/phosphodiesterase family member 1/3: 140166360.
  CTP => CMP. CTP + H2O <=> CMP + Diphosphate (R00515, EC 3.6.1.9). Catalysed by ectonucleotide pyrophosphatase/phosphodiesterase family member 1/3: 140166360.
  CMP => Cytidine. CMP + H2O <=> Cytidine + Orthophosphate (R00511, EC 3.1.3.5). Catalysed by 5'-nucleotidase: 140146773; 5'-nucleotidase: 140136281, 140141455, 140142575, 140143465, 140143534, 140162950, 140172787.
  CMP <=> CDP. ATP + CMP <=> ADP + CDP (R00512, EC 2.7.4.14). Catalysed by UMP-CMP kinase: 140141076.
  dCTP => dCMP. dCTP + H2O <=> dCMP + Diphosphate (R01668, EC 3.6.1.12). Catalysed by dCTP diphosphatase: 140146266.
  dCMP => dUMP. dCMP + H2O <=> dUMP + Ammonia (R01663, EC 3.5.4.12). Catalysed by dCMP deaminase: 140160808.
  dCMP => Deoxycytidine. dCMP + H2O <=> Deoxycytidine + Orthophosphate (R01664, EC 3.1.3.5, 3.1.3.89). Catalysed by 5'-nucleotidase: 140146773; 5'-deoxynucleotidase: 140151114; 5'-nucleotidase: 140136281, 140141455, 140142575, 140143465, 140143534, 140162950, 140172787.
  dCMP <=> dCDP. ATP + dCMP <=> ADP + dCDP (R01665, EC 2.7.4.14). Catalysed by UMP-CMP kinase: 140141076.
  2'-Deoxy-5-hydroxymethylcytidine-5'-diphosphate => 2'-Deoxy-5-hydroxymethylcytidine-5'-triphosphate. 2'-Deoxy-5-hydroxymethylcytidine-5'-diphosphate + ATP <=> 2'-Deoxy-5-hydroxymethylcytidine-5'-triphosphate + ADP (R00139, EC 2.7.4.6). Catalysed by nucleoside-diphosphate kinase: 140143843, 140160658, 140170113.
  Deoxycytidine => Deoxyuridine. Deoxycytidine + H2O <=> Deoxyuridine + Ammonia (R02485, EC 3.5.4.5). Catalysed by cytidine deaminase: 140147326.
  Cytidine => Uridine. Cytidine + H2O <=> Uridine + Ammonia (R01878, EC 3.5.4.5). Catalysed by cytidine deaminase: 140147326.
  P1,P4-Bis(5'-uridyl) tetraphosphate => UTP. P1,P4-Bis(5'-uridyl) tetraphosphate + H2O <=> UTP + UMP (R00969, EC 3.6.1.17). Catalysed by bis(5'-nucleosidyl)-tetraphosphatase: 140159630.
  Pseudouridine => Pseudouridine 5'-phosphate. ATP + Pseudouridine <=> ADP + Pseudouridine 5'-phosphate (R03315, EC 2.7.1.83). Catalysed by pseudouridylate synthase / pseudouridine kinase: 140162557.

[Modules complete in this genome]
  Pyrimidine degradation, uracil => beta-alanine, thymine => 3-aminoisobutanoate (M00046)
  Pyrimidine ribonucleotide biosynthesis, UMP => UDP/UTP,CDP/CTP (M00052)
  Pyrimidine deoxyribonucleotide biosynthesis, UDP => dTTP (M00938)
